2583452.3 (emmamglass/ProbioticsAndWomensHealth): Exchange and demand reactions
Organism: Amedibacterium intestinale
53 reactions.

Boundary reactions, extracellular, both ways: Cl-; BIOT; Na+; PAN; Fe2+; Phosphate; Pyridoxol; Orotate; Nicotinamide; Riboflavin; L-Leucine; Trithionate; Folate; L-Malate; Citrulline; L-Cysteine; L-Phenylalanine; L-Valine; Ca2+; Adenosine; Mg; Mn2+; Deoxycytidine; Co2+; L-Tryptophan; Tetrathionate; Thiamin; Oxaloacetate; L-Proline; L-Methionine; L-Glutamate; L-Tyrosine; L-Histidine; K+; H2O; H+; methymenaquinol 7; Nitrite; Ubiquinol-8; D-fructose-6-phosphate; Sulfite; L-Alanine; L-Arginine; L-Asparagine; L-Aspartate; L-Glutamine; Glycine; L-Isoleucine; L-Lysine; L-Serine; L-Threonine; D-Glucose.

Boundary reactions, cytosol, leaves the system: Biomass.